Pentose phosphate pathway in Agathobaculum NTUH-O15-33

Genome GCF_033193315.1 (Clostridia); 7 of 8 orthologous groups present.

- Zwf, Glucose-6-phosphate dehydrogenase (COG0364; EC 1.1.1.49): RWV98_RS00305 (WP_317863013.1, 462 aa)
  D-glucose 6-phosphate + NADP(+) = 6-phospho-D-glucono-1,5-lactone + NADPH + H(+)
- Pgl, 6-phosphogluconolactonase (COG0363; EC 3.1.1.31): RWV98_RS01140 (WP_280962727.1, 245 aa), RWV98_RS11290 (WP_317860798.1, 240 aa), RWV98_RS18315 (WP_317862669.1, 255 aa)
  6-phospho-D-glucono-1,5-lactone + H2O = 6-phospho-D-gluconate + H(+)
- Gnd, 6-phosphogluconate dehydrogenase (COG0362; EC 1.1.1.44): RWV98_RS00310 (WP_317863015.1, 470 aa)
  6-phospho-D-gluconate + NADP(+) = D-ribulose 5-phosphate + CO2 + NADPH
- Rpe, Ribulose-5-phosphate 3-epimerase (COG0036; EC 5.1.3.1): RWV98_RS09145 (WP_317865396.1, 227 aa), RWV98_RS11670 (WP_317860900.1, 225 aa)
  D-ribulose 5-phosphate = D-xylulose 5-phosphate
- RpiA, Ribose 5-phosphate isomerase A (COG0120; EC 5.3.1.6): RWV98_RS01950 (WP_317863413.1, 224 aa)
  aldehydo-D-ribose 5-phosphate = D-ribulose 5-phosphate
- RpiB, Ribose 5-phosphate isomerase B (COG0698; EC 5.3.1.6): RWV98_RS13045 (WP_317861268.1, 152 aa)
  aldehydo-D-ribose 5-phosphate = D-ribulose 5-phosphate
- TalB, Transaldolase (COG0176; EC 2.2.1.2): RWV98_RS16885 (WP_317862242.1, 347 aa)
  D-sedoheptulose 7-phosphate + D-glyceraldehyde 3-phosphate = D-erythrose 4-phosphate + beta-D-fructose 6-phosphate
Not found in this genome: TktA (COG0021)
